Pathway: Cationic antimicrobial peptide (CAMP) resistance - Photobacterium atrarenae
KEGG pathway pate01503
Organism: Photobacterium atrarenae (Prokaryotes > Bacteria > other Gammaproteobacteria > Photobacterium)
The steps and any description are KEGG's general ones. This genome's genes are matched to them by orthology.
Only part of this genome's gene assignments is listed here.
Class: Human Diseases > Drug resistance: antimicrobial

Cationic antimicrobial peptides (CAMPs) play an important role in host defense against microbial infection and are key components of the innate immune response. These are found among all classes of life ranging from prokaryotes to humans. In addition to the natural peptides, thousands of synthetic variants have been produced. CAMPs weaken the integrity of the bacterial inner and outer membranes and subsequently kill bacterial cells. On the other hand, bacteria have developed a number of mechanisms against CAMPs. These resistance mechanisms include decreased affinity to CAMPs by substitution of anionic cell surface constituents with cationic molecules; biosynthesis and crosslinking of cell envelope components; external trapping mechanisms that bind or neutralize the CAMPs by direct secretion of proteins, or the release of CAMPs binding molecules from the host cell surface; membrane efflux pumps; and production of peptidases.

Interactions and regulation (reference wiring, genes placed by orthology)
* Key: -> activation, -| inhibition, => induced expression, =| repressed expression, --- binding, -+- dissociation, ..> indirect effect, -/- lost interaction, ... state change.
* C18G peptide -> NNL38_05465 [phoQ]
* sapA --- NNL38_05380 [sapB]
* NNL38_05370 [sapD] --- NNL38_05380 [sapB]
* NNL38_05365 [sapF] --- sapC
* NNL38_00200 [acrA] group (NNL38_00200 [acrA], NNL38_03960 [acrA], NNL38_19595 [acrA], NNL38_24195 [acrA]) --- NNL38_00195 [acrB] group (NNL38_00195 [acrB], NNL38_03965 [acrB], NNL38_19590 [acrB], NNL38_24190 [acrB])
* the complex of NNL38_00200 [acrA] group + NNL38_00195 [acrB] group --- tolC/NNL38_22155 [tolC]
* lpxA -> KDO2-lipid A

Genes
* lpxA (NNL38_03060): (GenBank) acyl-ACP--UDP-N-acetylglucosamine O-acyltransferase [K00677; EC 2.3.1.129]
* NNL38_14705: N-acetylmuramoyl-L-alanine amidase [K01448; EC 3.5.1.28]
* NNL38_00200: efflux RND transporter periplasmic adaptor subunit [K03585]
* NNL38_03960: efflux RND transporter periplasmic adaptor subunit [K03585]
* NNL38_19595: efflux RND transporter periplasmic adaptor subunit [K03585]
* NNL38_24195: efflux RND transporter periplasmic adaptor subunit [K03585]
* NNL38_15870: thiol:disulfide interchange protein DsbA\/DsbL [K03673; EC 1.8.4.15]
* NNL38_12265: peptidylprolyl isomerase [K03767; EC 5.2.1.8]
* NNL38_01685: Do family serine endopeptidase [K04771; EC 3.4.21.107]
* NNL38_05465: ATP-binding protein [K07637; EC 2.7.13.3]
* cpxA (NNL38_00895): (GenBank) envelope stress sensor histidine kinase CpxA [K07640; EC 2.7.13.3]
* tolC (NNL38_13860): (GenBank) outer membrane channel protein TolC [K12340]
* NNL38_22155: TolC family protein [K12340]
* NNL38_00195: multidrug efflux RND transporter permease subunit [K18138]
* NNL38_03965: multidrug efflux RND transporter permease subunit [K18138]
* NNL38_19590: efflux RND transporter permease subunit [K18138]
* NNL38_24190: efflux RND transporter permease subunit [K18138]
* sapA (NNL38_05385): (GenBank) peptide ABC transporter substrate-binding protein SapA [K19226]
* NNL38_05380: ABC transporter permease subunit [K19227]
* sapC (NNL38_05375): (GenBank) peptide ABC transporter permease SapC [K19228]
* NNL38_05370: ATP-binding cassette domain-containing protein [K19229]
* NNL38_05365: ATP-binding cassette domain-containing protein [K19230]
